5-phospho-alpha-D-ribose 1-diphosphate biosynthesis in Leyella stercorea

Class: Metabolic intermediate biosynthesis. Proteins placed by automatic annotation (unreviewed entries).

Sub-pathway: 5-phospho-alpha-D-ribose 1-diphosphate from D-ribose 5-phosphate (route I)
Step 1 of 1: ribose-phosphate diphosphokinase (EC 2.7.6.1). Genes: prs (DW060_11330, A0A3R6K4H7)
  D-ribose 5-phosphate + ATP = 5-phospho-alpha-D-ribose 1-diphosphate + AMP + H(+) [RHEA:15609]
